Pathway: Bacterial secretion system - Rhodoferax koreensis
KEGG pathway rhy03070
Organism: Rhodoferax koreensis (Prokaryotes > Bacteria > Betaproteobacteria > Rhodoferax)
Genes are placed on KEGG's reference pathway by orthology. The organism may not use every step.
Class: Environmental Information Processing > Membrane transport

Gram-negative bacteria secrete a wide range of proteins whose functions include biogenesis of organelles, such as pilli and flagella, nutrient acquisition, virulence, and efflux of drugs and other toxins. Six distinct secretion systems have been shown to mediate protein export through the inner and outer membranes of Gram-negative bacteria. These pathways are highly conserved throughout the Gram-negative bacterial species. In Gram-positive bacteria, secreted proteins are commonly translocated across the single membrane by the Sec pathway or the two-arginine (Tat) pathway.

Genes:
* RD110_00295: type VI secretion protein ImpA [K11904]
* RD110_02435: preprotein translocase subunit SecY [K03076]
* RD110_02945: hypothetical protein [K03070; EC 7.4.2.8]
* RD110_03190: conjugal transfer protein TraG [K03205; EC 7.4.2.8]
* RD110_03735: preprotein translocase subunit SecE [K03073]
* RD110_05990: type VI secretion protein ImpA [K11904]
* RD110_06000: type II secretion system protein GspF [K02455]
* RD110_06030: type II secretion system protein GspE [K02454; EC 7.4.2.8]
* RD110_06035: type II secretion system protein GspD [K02453]
* RD110_06045: general secretion pathway protein GspM [K02462]
* RD110_06050: hypothetical protein [K02461]
* RD110_06055: general secretion pathway protein GspK [K02460]
* RD110_06060: general secretion pathway protein J [K02459]
* RD110_06065: type II secretion system protein GspI [K02458]
* RD110_06070: type II secretion system protein GspH [K02457]
* RD110_06075: type II secretion system protein GspG [K02456]
* RD110_06080: hypothetical protein [K02452]
* RD110_06805: preprotein translocase subunit SecA [K03070; EC 7.4.2.8]
* RD110_08355: protein-export chaperone SecB [K03071]
* RD110_09040: hypothetical protein [K03070; EC 7.4.2.8]
* RD110_09065: peptidase C39 [K11004]
* RD110_09070: secretion protein HlyD [K11003]
* RD110_09800: hypothetical protein [K02453]
* RD110_14335: channel protein TolC [K12340]
* RD110_14685: type VI secretion system-associated lipoprotein [K11906]
* RD110_14730: type VI secretion protein VasK [K11891]
* RD110_14740: hypothetical protein [K11892]
* RD110_14765: type VI secretion protein ImpA [K11904]
* RD110_14775: Hcp1 family type VI secretion system effector [K11903]
* RD110_14790: ClpV1 family T6SS ATPase [K11907]
* RD110_17315: preprotein translocase subunit SecG [K03075]
* RD110_17395: type VI secretion protein ImpA [K11904]
* RD110_17670: type II secretion system protein E [K02454; EC 7.4.2.8]
* RD110_20360: signal recognition particle-docking protein FtsY [K03110]
* RD110_20455: twin arginine-targeting protein translocase TatC [K03118]
* tatB (RD110_20460): Sec-independent protein translocase TatB [K03117]
* RD110_20465: Sec-independent protein translocase TatA [K03116]
* RD110_22945: signal recognition particle protein [K03106; EC 3.6.5.4]
* RD110_26095: protein-export membrane protein SecF [K03074]
* RD110_26100: protein-export membrane protein SecD [K03072]
* RD110_26105: preprotein translocase subunit YajC [K03210]
* RD110_26760: membrane protein insertase YidC [K03217]
* RD110_27205: conjugal transfer protein TraG [K03205; EC 7.4.2.8]

Compounds on the reference map, across all species:
ATP
